Organism: Actinidia rufa. Proteins placed by automatic annotation (unreviewed entries).

Sub-pathway: L-homocysteine from S-adenosyl-L-homocysteine
Step 1 of 1: adenosylhomocysteinase (EC 3.13.2.1). Genes: Acr_00g0065310 (A0A7J0DPS4), Acr_01g0014500 (A0A7J0E566), Acr_06g0001290 (A0A7J0EQ98), Acr_08g0014170 (A0A7J0F2V2), Acr_16g0004720 (A0A7J0G0T3)
  S-adenosyl-L-homocysteine + H2O = L-homocysteine + adenosine [RHEA:21708]

Pathway: L-homocysteine biosynthesis (amino-acid biosynthesis) in Actinidia rufa.
